One subsystem of AGORA2 Dorea formicigenerans ERR1022384, a genome-scale metabolic model of Dorea formicigenerans ERR1022384, version 2.01: 21 reactions and 12 genes.

- (R)-2,3-Dihydroxy-3-methylpentanoate + NADP+ <=> (R)-3-Hydroxy-3-methyl-2-oxopentanoate + H+ + NADPH in the cytosol. (R)-2,3-Dihydroxy-3-methylpentanoate:NADP+ oxidoreductase (EC 1.1.1.86), encoded by ERR1022384.contigs.RAST.CDS.2856.
- (S)-2-Aceto-2-hydroxybutanoate <=> (R)-3-Hydroxy-3-methyl-2-oxopentanoate in the cytosol. (S)-2-Aceto-2-hydroxybutanoate isomerase (EC 1.1.1.86, 5.4.99.3), encoded by ERR1022384.contigs.RAST.CDS.2856.
- (R)-2,3-Dihydroxy-3-methylbutanoate => 3-methyl-2-oxobutanoate + H2O in the cytosol. dihydroxy-acid dehydratase (2,3-dihydroxy-3-methylbutanoate) (EC 4.2.1.9), encoded by ERR1022384.contigs.RAST.CDS.2822.
- 3-Carboxy-3-hydroxy-4-methylpentanoate + CoA + H+ <=> 3-methyl-2-oxobutanoate + Acetyl-CoA + H2O in the cytosol. 3-methyl-2-oxobutanoate synthase (EC 2.3.3.13, 4.1.3.12), encoded by ERR1022384.contigs.RAST.CDS.2698.
- 2-Oxoglutarate + L-valine <=> 3-methyl-2-oxobutanoate + L-glutamate in the cytosol. Valine Transaminase (EC 2.6.1.42, 2.6.1.6), encoded by ERR1022384.contigs.RAST.CDS.2041.
- 2-Oxoglutarate + L-isoleucine <=> 3-methyl-2-oxopentanoate + L-glutamate in the cytosol. Isoleucine Transaminase (EC 2.6.1.42), encoded by ERR1022384.contigs.RAST.CDS.2041.
- 3-methyl-2-oxopentanoate + CoA + NAD+ => 2-methylbutanoyl-CoA(4-) + CO2 + NADH in the cytosol. 2-oxoisovalerate dehydrogenase (acylating; 3-methyl-2-oxopentanoate) (EC 1.2.1.25), no gene assigned.
- 2-Oxoglutarate + L-leucine <=> 4-methyl-2-oxopentanoate + L-glutamate in the cytosol. Leucine Transaminase (EC 2.6.1.42, 2.6.1.6, 2.6.1.67), encoded by ERR1022384.contigs.RAST.CDS.2041.
- 4-methyl-2-oxopentanoate + CoA + NAD+ <=> CO2 + Isovaleryl-CoA + NADH in the cytosol. 2-oxoisovalerate dehydrogenase (acylating; 4-methyl-2-oxopentaoate) (EC 1.2.1.25), no gene assigned.
- (R)-2,3-Dihydroxy-3-methylpentanoate => 3-methyl-2-oxopentanoate + H2O in the cytosol. Dihydroxy-acid dehydratase (2,3-dihydroxy-3-methylpentanoate) (EC 4.2.1.9), encoded by ERR1022384.contigs.RAST.CDS.2822.
- 3-hydroxy-2-methylpropanoate + NAD+ => 2-methyl-3-oxopropanoate + H+ + NADH in the cytosol. 3 hydroxyisobutyrate dehydrogenase (EC 1.1.1.31), encoded by ERR1022384.contigs.RAST.CDS.2850.
- 3-Carboxy-2-hydroxy-4-methylpentanoate + NAD+ <=> 3-Carboxy-4-methyl-2-oxopentanoate + H+ + NADH in the cytosol. 3-isopropylmalate dehydrogenase (EC 1.1.1.85), encoded by ERR1022384.contigs.RAST.CDS.2821.
- 3-Carboxy-4-methyl-2-oxopentanoate + H+ => 4-methyl-2-oxopentanoate + CO2 in the cytosol. 2-Oxo-4-methyl-3-carboxypentanoate decarboxylation (EC 1.1.1.85), no gene assigned.
- 3-Carboxy-2-hydroxy-4-methylpentanoate <=> 2-Isopropylmaleate + H2O in the cytosol. 3-isopropylmalate dehydratase (EC 4.2.1.33), encoded by ERR1022384.contigs.RAST.CDS.1548 or ERR1022384.contigs.RAST.CDS.1549 or (ERR1022384.contigs.RAST.CDS.1548 and ERR1022384.contigs.RAST.CDS.1549).
- 2-Isopropylmaleate + H2O <=> 3-Carboxy-3-hydroxy-4-methylpentanoate in the cytosol. 2-isopropylmalate hydratase (EC 4.2.1.33), encoded by ERR1022384.contigs.RAST.CDS.1548 or ERR1022384.contigs.RAST.CDS.1549 or (ERR1022384.contigs.RAST.CDS.1549 and ERR1022384.contigs.RAST.CDS.1548).
- (R)-2,3-Dihydroxy-3-methylbutanoate + NADP+ <=> (S)-2-Acetolactate + H+ + NADPH in the cytosol. ketol-acid reductoisomerase (2,3-dihydroxy-3-methylbutanoate) (EC 1.1.1.86), encoded by ERR1022384.contigs.RAST.CDS.2856.
- (S)-2-Acetolactate + Thiamine diphosphate <=> Hydroxy ethyl Thiamin diphosphate + Pyruvate in the cytosol. 2-Acetolactate pyruvate-lyase (carboxylating) (EC 2.2.1.6), encoded by (ERR1022384.contigs.RAST.CDS.2823 or ERR1022384.contigs.RAST.CDS.2039) and (ERR1022384.contigs.RAST.CDS.2855 or ERR1022384.contigs.RAST.CDS.2040).
- 2-Oxobutanoate + Hydroxy ethyl Thiamin diphosphate <=> (S)-2-Aceto-2-hydroxybutanoate + Thiamine diphosphate in the cytosol. (S)-2-Aceto-2-hydroxybutanoate pyruvate-lyase (carboxylating) (EC 2.2.1.6), encoded by (ERR1022384.contigs.RAST.CDS.2823 or ERR1022384.contigs.RAST.CDS.2039) and (ERR1022384.contigs.RAST.CDS.2855 or ERR1022384.contigs.RAST.CDS.2040).
- H+ + Pyruvate + Thiamine diphosphate => CO2 + Hydroxy ethyl Thiamin diphosphate in the cytosol. pyruvatethiamin diphosphate acetaldehydetransferase (EC 2.2.1.6), encoded by (ERR1022384.contigs.RAST.CDS.2039 or ERR1022384.contigs.RAST.CDS.2823) and (ERR1022384.contigs.RAST.CDS.2040 or ERR1022384.contigs.RAST.CDS.2855).
- (S)-2-Acetolactate <=> 2-Oxo-3-hydroxyisovalerate in the cytosol. (S)-2-Acetolactate isomerase (EC 5.4.99.3, 1.1.1.86), encoded by ERR1022384.contigs.RAST.CDS.2856.
- (R)-2,3-Dihydroxy-3-methylbutanoate + NADP+ <=> 2-Oxo-3-hydroxyisovalerate + H+ + NADPH in the cytosol. ketol-acid reductoisomerase (2,3-dihydroxy-3-methylbutanoate) (EC 1.1.1.86), encoded by ERR1022384.contigs.RAST.CDS.2856.

Subsystem: Valine, leucine, and isoleucine metabolism